Organism: Micromonas commoda
Source: MapMan bin assignment (PLAZA 5.0)

Genes assigned to this bin (1):
- MCO07G401

MapMan bin: Lipid metabolism > fatty acid biosynthesis > acetyl-CoA generation > plastidial pyruvate dehydrogenase complex > dihydrolipoamide acetyltransferase component E2
Identifier: 5.1.2.2.2
Parent bin: Lipid metabolism > fatty acid biosynthesis > acetyl-CoA generation > plastidial pyruvate dehydrogenase complex
